Organism: Jejuibacter calystegiae. Proteins placed by automatic annotation (unreviewed entries).

Member: phosphogluconate dehydratase (EC 4.2.1.12). Genes: edd (FEM41_20310, A0A4P8YLZ3)
  6-phospho-D-gluconate = 2-dehydro-3-deoxy-6-phospho-D-gluconate + H2O [RHEA:17277]

Pathway: Entner-Doudoroff pathway (carbohydrate metabolism) in Jejuibacter calystegiae.
